CMP-3-deoxy-D-manno-octulosonate biosynthesis in Sphingobacterium gobiense

Class: Nucleotide-sugar biosynthesis. Proteins placed by automatic annotation (unreviewed entries).

Sub-pathway: CMP-3-deoxy-D-manno-octulosonate from 3-deoxy-D-manno-octulosonate and CTP
Step 1 of 1: 3-deoxy-manno-octulosonate cytidylyltransferase (EC 2.7.7.38). Genes: kdsB (C5749_04815, A0A2S9JTF2)
  3-deoxy-alpha-D-manno-oct-2-ulosonate + CTP = CMP-3-deoxy-beta-D-manno-octulosonate + diphosphate [RHEA:23448]
